Organism: Conexivisphaera calida NAS-02, genome GCF_013340765.1 (Nitrososphaerota); 7 of 14 orthologous groups of one pathway present.

- GlnS, Glutamyl-tRNA synthetase (COG0008; EC 6.1.1.17): NAS2_RS01810 (WP_232085565.1, 590 aa)
- HemA, Glutamyl-tRNA reductase (COG0373; EC 1.2.1.70): NAS2_RS03655 (WP_174448388.1, 419 aa)
- HemL, Glutamate-1-semialdehyde aminotransferase (COG0001; EC 5.4.3.8): NAS2_RS00300 (WP_232085527.1, 417 aa)
- HemB, Delta-aminolevulinic acid dehydratase (porphobilinogen synthase) (COG0113; EC 4.2.1.24): NAS2_RS00305 (WP_174447817.1, 336 aa)
- HemC, Porphobilinogen deaminase (COG0181; EC 2.5.1.61): NAS2_RS00320 (WP_174447820.1, 302 aa)
- HemD, Uroporphyrinogen-III synthase (COG1587; EC 4.2.1.75): NAS2_RS00325 (WP_174447821.1, 230 aa)
- CysG2, Siroheme synthase (precorrin-2 oxidase/ferrochelatase domain) (COG1648; EC 1.3.1.76): NAS2_RS00330 (WP_174447822.1, 223 aa)
Not found in this genome: HemE (COG0407), HemF (COG0408), HemN (COG0635), FldA (COG0716), HemY (COG1232), HemJ (COG1981), HemH (COG0276)

Pathway or system: Heme biosynthesis.
